Glutamate metabolism in Halocynthiibacter arcticus PAMC 20958
Subsystem of EMBL GEMs Halocynthiibacter arcticus PAMC 20958, a genome-scale metabolic model of Halocynthiibacter arcticus PAMC 20958. It holds 3 reactions and 6 genes.
The model file names no subsystems; reactions are grouped by the subsystem or pathway that their identifiers have in BiGG, VMH, KEGG or MetaCyc, so a group may be only a fragment of its pathway.

reaction | equation | compartment | EC | gene rule | PMID
GLNS: Glutamine synthetase | ATP + L-Glutamate + Ammonium → ADP + L-Glutamine + H+ + Phosphate | cytosol | 6.3.1.2 | WP_038999965.1 or WP_039000113.1 | -
GLUSy: Glutamate synthase (NADPH) | 2-Oxoglutarate + L-Glutamine + H+ + NADPH → 2 L-Glutamate + NADP+ | cytosol | 1.4.1.13 | WP_039003249.1 and WP_039003250.1 | -
GLUDC: Glutamate Decarboxylase | L-Glutamate + H+ → 4-Aminobutanoate + CO2 | cytosol | 4.1.1.15 | WP_039000394.1 or WP_039002943.1 | -